A KEGG organism pathway
Organism: Nitrosomonas stercoris (Prokaryotes > Bacteria > Betaproteobacteria > Nitrosomonas)
Projected from a reference pathway through KEGG orthologs, so not all of it need apply to this organism.

## Reactions
UDP-N-acetyl-alpha-D-glucosamine => UDP-N-acetyl-3-(1-carboxyvinyl)-D-glucosamine. Phosphoenolpyruvate + UDP-N-acetyl-alpha-D-glucosamine <=> UDP-N-acetyl-3-(1-carboxyvinyl)-D-glucosamine + Orthophosphate (R00660, EC 2.5.1.7). Catalysed by UDP-N-acetylglucosamine 1-carboxyvinyltransferase: Nstercoris_02079.
UDP-N-acetyl-3-(1-carboxyvinyl)-D-glucosamine => UDP-N-acetylmuramate. UDP-N-acetylmuramate + NAD+ <=> UDP-N-acetyl-3-(1-carboxyvinyl)-D-glucosamine + NADH + H+ (R03191, EC 1.3.1.98). Catalysed by UDP-N-acetylmuramate dehydrogenase: Nstercoris_00722.
UDP-N-acetylmuramate => UDP-N-acetylmuramoyl-L-alanine. ATP + UDP-N-acetylmuramate + L-Alanine <=> ADP + Orthophosphate + UDP-N-acetylmuramoyl-L-alanine (R03193, EC 6.3.2.8). Catalysed by UDP-N-acetylmuramate--alanine ligase: Nstercoris_00723.
UDP-N-acetylmuramoyl-L-alanine => UDP-N-acetylmuramoyl-L-alanyl-D-glutamate. ATP + UDP-N-acetylmuramoyl-L-alanine + D-Glutamate <=> ADP + Orthophosphate + UDP-N-acetylmuramoyl-L-alanyl-D-glutamate (R02783, EC 6.3.2.9). Catalysed by UDP-N-acetylmuramoylalanine--D-glutamate ligase: Nstercoris_00726.
UDP-N-acetylmuramoyl-L-alanyl-gamma-D-glutamyl-L-lysine + D-Alanyl-D-alanine => UDPMurNAc(oyl-L-Ala-D-gamma-Glu-L-Lys-D-Ala-D-Ala). ATP + UDP-N-acetylmuramoyl-L-alanyl-gamma-D-glutamyl-L-lysine + D-Alanyl-D-alanine <=> ADP + Orthophosphate + UDPMurNAc(oyl-L-Ala-D-gamma-Glu-L-Lys-D-Ala-D-Ala) (R04573, EC 6.3.2.10). Catalysed by UDP-N-acetylmuramoyl-tripeptide--D-alanyl-D-alanine ligase: Nstercoris_00728, Nstercoris_02165.
UDPMurNAc(oyl-L-Ala-D-gamma-Glu-L-Lys-D-Ala-D-Ala) + di-trans,poly-cis-Undecaprenyl phosphate => MurAc(oyl-L-Ala-D-gamma-Glu-L-Lys-D-Ala-D-Ala)-diphospho-undecaprenol. UDPMurNAc(oyl-L-Ala-D-gamma-Glu-L-Lys-D-Ala-D-Ala) + di-trans,poly-cis-Undecaprenyl phosphate <=> UMP + MurAc(oyl-L-Ala-D-gamma-Glu-L-Lys-D-Ala-D-Ala)-diphospho-undecaprenol (R05629, EC 2.7.8.13). Catalysed by phospho-N-acetylmuramoyl-pentapeptide-transferase: Nstercoris_00727.
MurAc(oyl-L-Ala-D-gamma-Glu-L-Lys-D-Ala-D-Ala)-diphospho-undecaprenol => Undecaprenyl-diphospho-N-acetylmuramoyl-(N-acetylglucosamine)-L-alanyl-gamma-D-glutamyl-L-lysyl-D-alanyl-D-alanine. MurAc(oyl-L-Ala-D-gamma-Glu-L-Lys-D-Ala-D-Ala)-diphospho-undecaprenol + UDP-N-acetyl-alpha-D-glucosamine <=> Undecaprenyl-diphospho-N-acetylmuramoyl-(N-acetylglucosamine)-L-alanyl-gamma-D-glutamyl-L-lysyl-D-alanyl-D-alanine + UDP (R05662, EC 2.4.1.227). Catalysed by UDP-N-acetylglucosamine--N-acetylmuramyl-(pentapeptide) pyrophosphoryl-undecaprenol N-acetylglucosamine transferase: Nstercoris_00724.
UDP-N-acetylmuramoyl-L-alanyl-D-glutamate => UDP-N-acetylmuramoyl-L-alanyl-gamma-D-glutamyl-meso-2,6-diaminopimelate. ATP + UDP-N-acetylmuramoyl-L-alanyl-D-glutamate + meso-2,6-Diaminoheptanedioate <=> ADP + Orthophosphate + UDP-N-acetylmuramoyl-L-alanyl-gamma-D-glutamyl-meso-2,6-diaminopimelate (R02788, EC 6.3.2.13). Catalysed by UDP-N-acetylmuramoyl-L-alanyl-D-glutamate--2,6-diaminopimelate ligase: Nstercoris_00729.
UDP-N-acetylmuramoyl-L-alanyl-gamma-D-glutamyl-meso-2,6-diaminopimelate + D-Alanyl-D-alanine => UDP-N-acetylmuramoyl-L-alanyl-D-glutamyl-6-carboxy-L-lysyl-D-alanyl-D-alanine. ATP + UDP-N-acetylmuramoyl-L-alanyl-gamma-D-glutamyl-meso-2,6-diaminopimelate + D-Alanyl-D-alanine <=> ADP + Orthophosphate + UDP-N-acetylmuramoyl-L-alanyl-D-glutamyl-6-carboxy-L-lysyl-D-alanyl-D-alanine (R04617, EC 6.3.2.10). Catalysed by UDP-N-acetylmuramoyl-tripeptide--D-alanyl-D-alanine ligase: Nstercoris_00728, Nstercoris_02165.
UDP-N-acetylmuramoyl-L-alanyl-D-glutamyl-6-carboxy-L-lysyl-D-alanyl-D-alanine + di-trans,poly-cis-Undecaprenyl phosphate => Undecaprenyl-diphospho-N-acetylmuramoyl-L-alanyl-D-glutamyl-meso-2,6-diaminopimeloyl-D-alanyl-D-alanine. UDP-N-acetylmuramoyl-L-alanyl-D-glutamyl-6-carboxy-L-lysyl-D-alanyl-D-alanine + di-trans,poly-cis-Undecaprenyl phosphate <=> UMP + Undecaprenyl-diphospho-N-acetylmuramoyl-L-alanyl-D-glutamyl-meso-2,6-diaminopimeloyl-D-alanyl-D-alanine (R05630, EC 2.7.8.13). Catalysed by phospho-N-acetylmuramoyl-pentapeptide-transferase: Nstercoris_00727.
Undecaprenyl-diphospho-N-acetylmuramoyl-L-alanyl-D-glutamyl-meso-2,6-diaminopimeloyl-D-alanyl-D-alanine => Undecaprenyl-diphospho-N-acetylmuramoyl-(N-acetylglucosamine)-L-alanyl-D-glutamyl-meso-2,6-diaminopimeloyl-D-alanyl-D-alanine. Undecaprenyl-diphospho-N-acetylmuramoyl-L-alanyl-D-glutamyl-meso-2,6-diaminopimeloyl-D-alanyl-D-alanine + UDP-N-acetyl-alpha-D-glucosamine <=> Undecaprenyl-diphospho-N-acetylmuramoyl-(N-acetylglucosamine)-L-alanyl-D-glutamyl-meso-2,6-diaminopimeloyl-D-alanyl-D-alanine + UDP (R05032, EC 2.4.1.227). Catalysed by UDP-N-acetylglucosamine--N-acetylmuramyl-(pentapeptide) pyrophosphoryl-undecaprenol N-acetylglucosamine transferase: Nstercoris_00724.
UDP-N-acetyl-3-(1-carboxyvinyl)-D-glucosamine => UDP-N-acetylmuramate. UDP-N-acetylmuramate + NADP+ <=> UDP-N-acetyl-3-(1-carboxyvinyl)-D-glucosamine + NADPH + H+ (R03192, EC 1.3.1.98). Catalysed by UDP-N-acetylmuramate dehydrogenase: Nstercoris_00722.
D-Alanine <=> D-Alanyl-D-alanine. ATP + 2 D-Alanine <=> ADP + Orthophosphate + D-Alanyl-D-alanine (R01150, EC 6.3.2.4). Catalysed by D-alanine-D-alanine ligase: Nstercoris_00721.
trans,trans-Farnesyl diphosphate => di-trans,poly-cis-Undecaprenyl diphosphate. trans,trans-Farnesyl diphosphate + 8 Isopentenyl diphosphate <=> di-trans,poly-cis-Undecaprenyl diphosphate + 8 Diphosphate (R06447, EC 2.5.1.31). Catalysed by undecaprenyl diphosphate synthase: Nstercoris_00090.
di-trans,poly-cis-Undecaprenyl diphosphate => di-trans,poly-cis-Undecaprenyl phosphate. di-trans,poly-cis-Undecaprenyl diphosphate + H2O <=> di-trans,poly-cis-Undecaprenyl phosphate + Orthophosphate (R05627, EC 3.6.1.27). Catalysed by undecaprenyl-diphosphatase: Nstercoris_01082.

## Other genes on the map
Nstercoris_01257: biosynthetic peptidoglycan transglycosylase [K03814; EC 2.4.99.28]
Nstercoris_01390: penicillin-binding protein 1A [K05366; EC 2.4.99.28, 3.4.16.4]
Nstercoris_00725: putative peptidoglycan glycosyltransferase FtsW [K03588; EC 2.4.99.28]
Nstercoris_00536: peptidoglycan glycosyltransferase MrdB [K05837; EC 2.4.99.28]
Nstercoris_00537: peptidoglycan D,D-transpeptidase MrdA [K05515; EC 3.4.16.4]
Nstercoris_00730: peptidoglycan D,D-transpeptidase FtsI [K03587; EC 3.4.16.4]
Nstercoris_01695: D-alanyl-D-alanine carboxypeptidase DacC [K07258; EC 3.4.16.4]
Nstercoris_01108: D-alanyl-D-alanine carboxypeptidase DacC [K07259; EC 3.4.16.4, 3.4.21.-]

This pathway is Peptidoglycan biosynthesis - Nitrosomonas stercoris.
KEGG pathway nst00550
Class: Metabolism > Glycan biosynthesis and metabolism

Peptidoglycan is a macromolecule made of long aminosugar strands cross-linked by short peptides. It forms the cell wall in bacteria surrounding the cytoplasmic membrane. The glycan strands are typically comprised of repeating N-acetylglucosamine (GlcNAc) and N-acetylmuramic acid (MurNAc) disaccharides. Each MurNAc is linked to a peptide of three to five amino acid residues. Disaccharide subunits are first assembled on the cytoplasmic side of the bacterial membrane on a polyisoprenoid anchor (lipid I and II). Polymerization of disaccharide subunits by transglycosylases and cross-linking of glycan strands by transpeptidases occur on the other side of the membrane. Bacterial cell wall biosynthesis inhibitors form a major class of antibiotics.
